One subsystem of EMBL GEMs Thiohalospira halophila DSM 15071 HL3, a genome-scale metabolic model of Thiohalospira halophila DSM 15071 HL3: 47 reactions and 30 genes.
The model file names no subsystems; reactions are grouped by the subsystem or pathway that their identifiers have in BiGG, VMH, KEGG or MetaCyc, so a group may be only a fragment of its pathway.

1. Arabinose-5-phosphate isomerase, EC 5.3.1.13
   D-Ribulose 5-phosphate ⇌ D-Arabinose 5-phosphate  (cytosol)
   Genes: WP_093427952.1

2. Acetate-CoA ligase (ADP-forming), EC 6.2.1.13
   ATP + CoA + Propionate (n-C3:0) → ADP + Phosphate + Propanoyl-CoA  (cytosol)
   Genes: WP_093426890.1

3. Pyruvate synthase
   2-Oxobutanoate + CoA + Ferredoxin (oxidized form 4:2) ⇌ CO2 + H+ + Propanoyl-CoA + Ferredoxin (reduced form 4:2)  (cytosol)

4. 4-methyl-2-oxopentaoate dehydrogenase (ferredoxin)
   4-Methyl-2-oxopentanoate + CoA + Ferredoxin (oxidized form 4:2) ⇌ CO2 + H+ + Isovaleryl-CoA + Ferredoxin (reduced form 4:2)  (cytosol)

5. 3-oxoacid CoA-transferase (Succinyl-CoA: 3-methylbutanoate)
   Succinyl-CoA + 3-Methylbutanoic acid ⇌ Succinate + Isovaleryl-CoA  (cytosol)

6. N-acetylmuramate 6-phosphate hydrolase, EC 4.2.1.126
   N-acetylmuramate 6-phosphate + H2O → N-Acetyl-D-glucosamine 6-phosphate + D-Lactate  (cytosol)

7. Allantoate amidohydrolase, EC 3.5.3.9
   Allantoate + 2 H+ + 2 H2O → CO2 + 2 Ammonium + (-)-Ureidoglycolate  (cytosol)

8. L-fucose isomerase, EC 5.3.1.3
   D Arabinose ⇌ D-Ribulose  (cytosol)
   Genes: WP_093427790.1

9. L-arabinose isomerase, EC 5.3.1.4
   L-Arabinose ⇌ L-Ribulose  (cytosol)

10. L-ribulokinase (L-ribulose), EC 2.7.1.16
   ATP + L-Ribulose → ADP + H+ + L-Ribulose 5-phosphate  (cytosol)

11. L-ribulose-phosphate 4-epimerase, EC 5.1.3.4
   L-Ribulose 5-phosphate ⇌ D-Xylulose 5-phosphate  (cytosol)
   Genes: WP_093428842.1

12. Acetyl-CoA:butyrate-CoA transferase, EC 2.8.3.8
   Acetyl-CoA + Butyrate (n-C4:0) → Acetate + Butanoyl-CoA  (cytosol)

13. 3,5-cyclic-nucleotide phosphodiesterase
   H2O + Cyclic diguanosine monophosphate → H+ + 5-Phosphoguanylyl(3->5)guanosine  (cytosol)
   Genes: WP_093426903.1 or WP_093427290.1 or WP_093427756.1 or WP_093428023.1 or WP_093428368.1 or WP_093428522.1 or WP_093428910.1 or WP_093429209.1

14. Diacetylchitobiose-6-phosphate hydrolase
   Diacetylchitobiose-6-phosphate + H2O → N-Acetyl-D-glucosamine + N-Acetyl-D-glucosamine 6-phosphate  (cytosol)

15. D(-)-tartrate dehydratase, EC 4.2.1.81
   D-tartrate → H2O + Oxaloacetate  (cytosol)

16. Glycerol-2-phosphate phosphatase, EC 3.1.3.19
   Glycerol 2-phosphate + H2O → Glycerol + Phosphate  (cytosol)
   Genes: WP_093427870.1

17. Glycerol-3-phosphate dehydrogenase (NADP), EC 1.1.1.94
   Glycerol 3-phosphate + NADP+ ⇌ Dihydroxyacetone phosphate + H+ + NADPH  (cytosol)
   Genes: WP_093428053.1

18. Aldose-1-epimerase, EC 5.1.3.3
   Beta D-Galactose → D-Galactose  (periplasm)
   Genes: WP_093427555.1

19. A-galactosidase (melibiose), EC 3.2.1.22
   H2O + Melibiose → D-Galactose + D-Glucose  (cytosol)

20. Galactokinase, EC 2.7.1.6
   ATP + D-Galactose ⇌ ADP + Alpha-D-Galactose 1-phosphate + H+  (cytosol)

21. UDPglucose--hexose-1-phosphate uridylyltransferase, EC 2.7.7.12
   Alpha-D-Galactose 1-phosphate + UDPglucose ⇌ D-Glucose 1-phosphate + UDPgalactose  (cytosol)

22. Maltodextrin phosphorylase (maltopentaose), EC 2.4.1.1
   Maltopentaose + Phosphate ⇌ D-Glucose 1-phosphate + Maltotetraose  (cytosol)

23. Maltodextrin phosphorylase (maltohexaose), EC 2.4.1.1
   Maltohexaose + Phosphate ⇌ D-Glucose 1-phosphate + Maltopentaose  (cytosol)

24. Maltodextrin phosphorylase (maltoheptaose), EC 2.4.1.1
   Maltoheptaose + Phosphate ⇌ D-Glucose 1-phosphate + Maltohexaose  (cytosol)

25. Phosphoglucomutase, EC 5.4.2.5
   D-Glucose 1-phosphate ⇌ D-Glucose 6-phosphate  (cytosol)
   Genes: WP_093428362.1

26. Amylomaltase (maltohexaose), EC 2.4.1.25
   Maltose + Maltohexaose → D-Glucose + Maltoheptaose  (cytosol)
   Genes: WP_093427125.1

27. Amylomaltase (maltopentaose), EC 2.4.1.25
   Maltose + Maltopentaose → D-Glucose + Maltohexaose  (cytosol)
   Genes: WP_093427125.1

28. Amylomaltase (maltotetraose), EC 2.4.1.25
   Maltose + Maltotetraose → D-Glucose + Maltopentaose  (cytosol)
   Genes: WP_093427125.1

29. Maltodextrin glucosidase (maltotetraose)
   H2O + Maltotetraose → D-Glucose + Maltotriose  (cytosol)

30. Amylomaltase (maltotriose), EC 2.4.1.25
   Maltose + Maltotriose → D-Glucose + Maltotetraose  (cytosol)
   Genes: WP_093427125.1

31. UDPglucose 4-epimerase, EC 5.1.3.2
   UDPglucose ⇌ UDPgalactose  (cytosol)
   Genes: WP_093427459.1 or WP_093427949.1 or WP_093429234.1

32. Glucuronate 1-phosphate phosphatase (periplasm)
   D-Glucuronate 1-phosphate + H2O → D-Glucuronate + Phosphate  (periplasm)

33. 2-methylcitrate dehydratase, EC 4.2.1.79
   2-Methylcitrate → Cis-2-Methylaconitate + H2O  (cytosol)

34. 2-methylisocitrate dehydratase, EC 4.2.1.99
   Cis-2-Methylaconitate + H2O ⇌ Methylisocitrate  (cytosol)
   Genes: WP_093427176.1

35. Methylmalonyl-CoA mutase
   Succinyl-CoA → (S)-Methylmalonyl-CoA  (cytosol)

36. Methylmalonyl-CoA decarboxylase, EC 4.1.1.9
   H+ + (S)-Methylmalonyl-CoA → CO2 + Propanoyl-CoA  (cytosol)

37. Phosphoglycolate phosphatase, EC 3.1.3.18
   2-Phosphoglycolate + H2O → Glycolate + Phosphate  (cytosol)
   Genes: WP_093426902.1 or WP_093428196.1

38. Glycolate oxidase
   Glycolate + Ubiquinone-8 → Glyoxylate + Ubiquinol-8  (cytosol)
   Genes: (WP_093427581.1 and WP_093427582.1) or (WP_093427581.1 and WP_093427582.1 and WP_093427583.1)

39. Glycolate oxidase
   Glycolate + Menaquinone 8 → Glyoxylate + Menaquinol 8  (cytosol)
   Genes: (WP_093427581.1 and WP_093427582.1) or (WP_093427581.1 and WP_093427582.1 and WP_093427583.1)

40. Glycolate oxidase
   2-Demethylmenaquinone 8 + Glycolate → 2-Demethylmenaquinol 8 + Glyoxylate  (cytosol)
   Genes: (WP_093427581.1 and WP_093427582.1) or (WP_093427581.1 and WP_093427582.1 and WP_093427583.1)

41. Phosphomannomutase, EC 5.4.2.8
   D-Mannose 1-phosphate ⇌ D-Mannose 6-phosphate  (cytosol)
   Genes: WP_093426820.1 or WP_093428362.1

42. Mannose-6-phosphate isomerase, EC 5.3.1.8
   D-Mannose 6-phosphate ⇌ D-Fructose 6-phosphate  (cytosol)

43. Phosphopentomutase, EC 5.4.2, 5.4.2.2, 5.4.2.7
   Alpha-D-Ribose 1-phosphate ⇌ Alpha-D-Ribose 5-phosphate  (cytosol)
   Genes: WP_093428362.1 or WP_093428782.1

44. Ribokinase, EC 2.7.1.15
   ATP + D-Ribose → ADP + H+ + Alpha-D-Ribose 5-phosphate  (cytosol)
   Genes: WP_093426882.1

45. Sucrose hydrolyzing enzyme, EC 3.2.1.48
   H2O + Sucrose → D-Fructose + D-Glucose  (cytosol)

46. Hexokinase (D-fructose:ATP), EC 2.7.1.4
   ATP + D-Fructose → ADP + D-Fructose 6-phosphate + H+  (cytosol)
   Genes: WP_093427070.1

47. Alpha,alpha-trehalase (periplasm), EC 3.2.1.28
   H2O + Trehalose → 2 D-Glucose  (periplasm)

Subsystem: Alternate Carbon Metabolism